Molybdopterin biosynthesis in Novipirellula aureliae

Class: Cofactor biosynthesis. Proteins placed by automatic annotation (unreviewed entries).

Member: molybdopterin molybdotransferase (EC 2.10.1.1). Genes: moeA (Q31b_07890, A0A5C6E7J1)
  adenylyl-molybdopterin + molybdate = Mo-molybdopterin + AMP + H(+) [RHEA:35047]
Member: GTP 3',8-cyclase (EC 4.1.99.22). Genes: moaA_1 (Q31b_05230, A0A5C6EC54)
  GTP + AH2 + S-adenosyl-L-methionine = (8S)-3',8-cyclo-7,8-dihydroguanosine 5'-triphosphate + 5'-deoxyadenosine + L-methionine + A + H(+) [RHEA:49576]
Member: cyclic pyranopterin monophosphate synthase (EC 4.6.1.17). Genes: moaC (Q31b_29400, A0A5C6E1E9)
  (8S)-3',8-cyclo-7,8-dihydroguanosine 5'-triphosphate = cyclic pyranopterin phosphate + diphosphate [RHEA:49580]
Other members. Genes: Q31b_44840 (A0A5C6DND5)
